MapMan bin: Protein translocation > endoplasmic reticulum > co-translational insertion system > SRP (signal recognition particle) complex
Species: Marchantia polymorpha
Database: MapMan bin assignment (MapMan store resource 538)
Identifier: 23.3.1.1
Parent bin: Protein translocation > endoplasmic reticulum > co-translational insertion system
Child terms with annotated genes: Protein translocation > endoplasmic reticulum > co-translational insertion system > SRP (signal recognition particle) complex > component SRP19 (1); Protein translocation > endoplasmic reticulum > co-translational insertion system > SRP (signal recognition particle) complex > component SRP72 (1); Protein translocation > endoplasmic reticulum > co-translational insertion system > SRP (signal recognition particle) complex > component SRP9 (1); Protein translocation > endoplasmic reticulum > co-translational insertion system > SRP (signal recognition particle) complex > component SRP14 (1); Protein translocation > endoplasmic reticulum > co-translational insertion system > SRP (signal recognition particle) complex > component SRP54 (1); Protein translocation > endoplasmic reticulum > co-translational insertion system > SRP (signal recognition particle) complex > component SRP68 (1)

Protein translocation > endoplasmic reticulum > co-translational insertion system > SRP (signal recognition particle) complex > component SRP19 (1):
- mapoly0004s0269

Protein translocation > endoplasmic reticulum > co-translational insertion system > SRP (signal recognition particle) complex > component SRP72 (1):
- mapoly0007s0138

Protein translocation > endoplasmic reticulum > co-translational insertion system > SRP (signal recognition particle) complex > component SRP9 (1):
mapoly0042s0050

Protein translocation > endoplasmic reticulum > co-translational insertion system > SRP (signal recognition particle) complex > component SRP14 (1):
mapoly0092s0041

Protein translocation > endoplasmic reticulum > co-translational insertion system > SRP (signal recognition particle) complex > component SRP54 (1):
mapoly0001s0238

Protein translocation > endoplasmic reticulum > co-translational insertion system > SRP (signal recognition particle) complex > component SRP68 (1):
mapoly0153s0017
